ppGpp biosynthesis

Organism: Solanum lycopersicum
Source: LycoCyc Gramene table (computationally predicted pathway/genome database)

Reactions in order:
1. pppGpp + H2O => GTP + diphosphate (EC 3.1.7.2; RXN0-6427)
   no enzyme is linked to this step in the database
   follows step 2
2. ATP + GTP => pppGpp + AMP + H+ (EC 2.7.6.5; GTPPYPHOSKIN-RXN)
   enzyme: Probable GTP pyrophosphokinase, encoded by SGN-U583467
   enzyme: GTP pyrophosphokinase, encoded by SGN-U580524
   follows step 6
3. H2O + pppGpp => H+ + phosphate + ppGpp (EC 3.6.1.40; PPPGPPHYDRO-RXN)
   no enzyme is linked to this step in the database
4. ATP + GDP => AMP + ppGpp + H+ (EC 2.7.6.5; GDPPYPHOSKIN-RXN)
   enzyme: Probable GTP pyrophosphokinase, encoded by SGN-U583467
   enzyme: GTP pyrophosphokinase, encoded by SGN-U580524
   follows step 5
5. ppGpp + H2O => diphosphate + GDP (EC 3.1.7.2; PPGPPSYN-RXN)
   enzyme: Probable guanosine-3',5'-bis(diphosphate) 3'-pyrophosphohydrolase, encoded by SGN-U570231
   enzyme: Guanosine-3',5'-bis(diphosphate) 3'-pyrophosphohydrolase, encoded by SGN-U584002
   follows step 3
6. ATP + GDP => ADP + GTP (EC 2.7.4.6; GDPKIN-RXN)
   no enzyme is linked to this step in the database

Genes (4): SGN-U583467, SGN-U580524, SGN-U570231, SGN-U584002

Identifier: PPGPPMET-PWY
Synonyms: guanosine 3'-diphosphate 5'-diphosphate biosynthesis; ppGpp biosynthesis
Pathway class: Metabolic Regulator Biosynthesis
Evidence in the reference record: experimental

Summary (from the reference record of this pathway):
Summary from MetaCyc: General Background The nucleotides ppGpp (guanosine 3'-diphosphate 5'-diphosphate) and pppGpp (guanosine 3'-diphosphate 5'-triphosphate), referred to collectively as (p)ppGpp, have been shown to regulate gene expression during the stringent response in some bacteria. Their levels become elevated during this response and they are key indicators and regulators of it. The stringent response is a global regulatory system that operates under conditions of nutrient or energy starvation or other environmental stress. It has varying effects on gene expression and metabolism [PMID 18039766, 18430135]. In addition to bacteria, there is evidence that (p)ppGpp may regulate transcription by plastid-encoded RNA polymerase in plant chloroplasts [PMID 19308923]. Due to its role as an effector molecule in the stringent response in bacteria, (p)ppGpp has been described as a bacterial alarmone. It can contribute to the regulation of various cellular processes that are affected by nutritional stress such as growth, cell division, motility, adaptation and virulence. Its effect on the pathogenicity of some bacteria has led to the development of ppGpp analogs as possible antibacterial compounds [PMID 18776539] and new in vitro synthesis [PMID 18789883] and detection [PMID 18166051] methods for ppGpp. Different bacteria have different ways of synthesizing and responding to (p)ppGpp, many of which are still being discovered. Even in the well-studied Escherichia coli many details of ppGpp action remain to be elucidated. Reviewed in [PMID 18454629, 15866041, 18359660]. In the Escherichia coli stringent response transcription, translation and DNA replication are affected by (p)ppGpp levels. Transcription is redirected from genes related to growth to genes involved in survival under starvation and stress conditions. The regulation of transcription by (p)ppGpp occurs at the transcription initiation stage and affects promoter use. However, the mechanism remains unclear and direct and indirect models for regulation have been proposed. It has been shown that ppGpp and a cofactor protein DksA bind to RNA polymerase and modulate its activity at promoters [PMID 15294157, 15899978], although the exact ppGpp binding site(s) responsible for regulation are undefined [PMID 18272182]. Transcription of many σ70-dependent genes and genes dependent upon alternative sigma factors is negatively or positively regulated by ppGpp. In direct models for regulation, ppGpp affects the RNA polymerase-promoter interaction via stabilization, or destabilization of the RNA polymerase-promoter open complex. Indirect models include changes in the availability of RNA polymerase, and a role for ppGpp in regulating differential binding of sigma factors to core RNA polymerase. Transcriptional alterations resulting from these mechanisms include repression of tRNA and rRNA synthesis (a key event in limiting the growth rate), induction of stress response factors, and induction of genes involved in amino acid biosynthesis and transport. Reviewed in [PMID 16554711, 15686546, 18359660]. In Escherichia coli the regulation of translation by (p)ppGpp involves its repression of transcription of rRNA, tRNA and ribosomal proteins, as well as its interaction with initiation factor IF2 and possibly with elongation factors. The regulation of DNA replication by (p)ppGpp in Escherichia coli involves inhibition of the initiation step. The demonstration that the Escherichia coli DnaG primase is inhibited by ppGpp in vitro also suggests inhibition of the elongation step [PMID 19945481]. Reviewed in [PMID 18359660]. In Escherichia coli the products of genes relA and spoT have prominent roles in (p)ppGpp metabolism. This was shown by the absence of ppGpp in relA/spoT null mutants under stringent conditions [PMID 2005134]. RelA functions as a synthetase and SpoT mainly as a hydrolase, although it also has synthetase activity. Regulation of these opposing activities is critical for the ability of bacteria to respond to nutritional stress and to avoid a futile cycle of synthesis and hydrolysis of (p)ppGpp.. Homologous variants of the RelA and SpoT genes encoding Rsh proteins (Rel Spo homologs) are found in some bacteria and plants. The β- and γ-proteobacteria have proteins homologous to RelA and SpoT, while most other bacteria have a bifunctional protein designated Rel. Reviewed in [PMID 18454629]. Experiments have shown that regulation of (p)ppGpp levels by RelA in response to amino acid starvation occurs at the level of translation on the ribosome. Ribosome-associated RelA produces ppGpp in response to the presence of uncharged tRNA in the ribosomal A-site which results in a stalled ribosome. Regulation of (p)ppGpp levels by SpoT is less well understood, but involves sensing other sources of nutrient stress, such as a limitation in fatty acid synthesis [PMID 17078815]. SpoT also senses phosphate starvation [PMID 17640895] and iron limitation [PMID 15853883]. Reviewed in [PMID 18454629, 16554711]. About This Pathway The pathway shown here for the biosynthesis and metabolism of (p)ppGpp is based upon that shown in Cashel et. al. in (see reference below) except as noted. Early kinetic studies established the overall pathway of ppGpp metabolism. The first product of the stringent response to amino acid starvation is pppGpp which is quickly converted to the more stable compound ppGpp. ppGpp is then hydrolyzed to GDP [PMID 782536, 321933]. A role for a kinase in converting enterobactin back to GTP to complete a cycle was proposed early (in [PMID 321933, 365225]) and nucleoside diphosphate kinase, the product of gene ndk, was suggested as a likely candidate. This was supported by mutant studies in Salmonella enterica serovar Typhimurium (Salmonella enterica enterica serovar Typhimurium) although there is no direct evidence for a unique effect of Ndk on (p)ppGpp levels in Escherichia coli or S. typhimurium (reviewed in Cashel et. al. in, see below). RelA can catalyze the conversion of both GTP to pppGpp, and GDP to ppGpp with similar S0.5 values derived from the Hill equation. These values are well below the intracellular pool concentrations of GTP and ATP, but are similar to the intracellular pool concentration of GDP [PMID 3015258]. Therefore pppGpp is probably the main RelA product, although both reactions are shown here (reviewed in Cashel et. al. in, see below). In addition to a synthetase (PSI) domain, RelA also contains an inactive hydrolase domain (in [PMID 18454629]). RelA is responsible for ppGpp synthesis during the stringent response to amino acid starvation. In vivo pppGpp is rapidly converted to ppGpp by Gpp (reviewed in [PMID 15590778]). It is the major route of pppGpp degradation, although minor routes via enzymes with similar activity may also exist (Cashel et. al. in, see below). SpoT is a bifunctional enzyme with both a hydrolase activity and a weak synthetase activity (designated PSII) [PMID 2005135, 8730877]. The SpoT ppGpp hydrolase activity is inhibited under conditions of physiological stress and has a major role in ppGpp degradation. The role of the SpoT synthetase (PSII) activity is less clear. It has been proposed to have a role in maintaining the basal level of ppGpp during exponential growth (in [PMID 8648647]). SpoT also has pppGpp hydrolase activity [PMID 365225] and possibly pppGpp synthetase activity. The putative SpoT pppGpp synthetase activity is based on mutant phenotype. In ΔrelA/Δgpp mutants starved for glucose pppGpp accumulates which suggests phosphoryl group transfer to GTP as well as GDP, although the phsophoryl donor is not known (cited as unpublished data in Cashel et. al. in, see below). This reaction is not shown here. Reviewed in Cashel, M., D.R. Gentry, V. J. Hernandez and D. Vinella (1996) "The Stringent Response", chapter 92, pp. 1458-1496, in.
